# Ascorbate and aldarate metabolism - Xenorhabdus nematophila ATCC 19061
KEGG pathway xne00053
Organism: Xenorhabdus nematophila ATCC 19061 (Prokaryotes > Bacteria > Enterobacteria > Xenorhabdus)
Genes are placed on KEGG's reference pathway by orthology. The organism may not use every step.
Class: Metabolism > Carbohydrate metabolism

UDP-GlcA/GalA biosynthesis, UDP-Glc => UDP-GlcA => UDP-GalA (module M00999, complete in this genome):
(1) UDP-glucose => UDP-glucuronate. UDP-glucose + H2O + 2 NAD+ <=> UDP-glucuronate + 2 NADH + 2 H+ (R00286, EC 1.1.1.22). Catalysed by UDPglucose 6-dehydrogenase: XNC1_2487.
(2) UDP-glucuronate <=> UDP-D-galacturonate (R01385, EC 5.1.3.6). Catalysed by UDP-glucuronate 4-epimerase: XNC1_2486.

Further reactions:
Ascorbate => L-Ascorbate 6-phosphate. Protein N(pi)-phospho-L-histidine + Ascorbate <=> Protein histidine + L-Ascorbate 6-phosphate (R07671, EC 2.7.1.194). Catalysed by ascorbate PTS system EIIA or EIIAB component: XNC1_2826; ascorbate PTS system EIIB component: XNC1_2827; ascorbate PTS system EIIC component: ulaA (XNC1_2828).
D-Glucuronolactone <=> D-Glucarate. D-Glucuronolactone + NAD+ + 2 H2O <=> D-Glucarate + NADH + H+ (R02957, EC 1.2.1.3). Catalysed by aldehyde dehydrogenase (NAD+): aldB (XNC1_0875).
2,5-Dioxopentanoate <=> 2-Oxoglutarate. 2,5-Dioxopentanoate + NADP+ + H2O <=> 2-Oxoglutarate + NADPH + H+ (R00264, EC 1.2.1.3). Catalysed by aldehyde dehydrogenase (NAD+): aldB.

Modules complete in this genome:
UDP-GlcA/GalA biosynthesis, UDP-Glc => UDP-GlcA => UDP-GalA (M00999)
